# Proteasome - Giardia lamblia
KEGG pathway gla03050
Organism: Giardia lamblia (Eukaryotes > Protists > Metamonada > Diplomonads)
Genes are placed on KEGG's reference pathway by orthology. The organism may not use every step.
Class: Genetic Information Processing > Folding, sorting and degradation

The proteasome is a protein-destroying apparatus involved in many essential cellular functions, such as regulation of cell cycle, cell differentiation, signal transduction pathways, antigen processing for appropriate immune responses, stress signaling, inflammatory responses, and apoptosis. It is capable of degrading a variety of cellular proteins in a rapid and timely fashion and most substrate proteins are modified by ubiquitin before their degradation by the proteasome. The proteasome is a large protein complex consisting of a proteolytic core called the 20S particle and ancillary factors that regulate its activity in various ways. The most common form is the 26S proteasome containing one 20S core particle and two 19S regulatory particles that enable the proteasome to degrade ubiquitinated proteins by an ATP-dependent mechanism. Another form is the immunoproteasome containing two 11S regulatory particles, PA28 alpha and PA28 beta, which are induced by interferon gamma under the conditions of intensified immune response. Other regulatory particles include PA28 gamma and PA200. Although PA28 gamma also belongs to a family of activators of the 20S proteasome, it is localized within the nucleus and forms a homoheptamer. PA28 gamma has been implicated in the regulation of cell cycle progression and apoptosis. PA200 has been identified as a large nuclear protein that stimulates proteasomal hydrolysis of peptides.

## Genes
  GL50803_0016929: hypothetical protein [K03035]
  GL50803_0016659: 26S proteasome regulatory complex component [K03036]
  GL50803_004331: 26S proteasome non-ATPase regulatory subunit 6 [K03037]
  GL50803_007896: 26S proteasome non-ATPase regulatory subunit 7 [K03038]
  GL50803_0033166: 26S proteasome non-ATPase regulatory subunit 2 [K03028]
  GL50803_0086683: 26S protease regulatory subunit 7 [K03061]
  GL50803_00113554: putative 26S proteasome ATPase subunit S4 [K03062]
  GL50803_0017106: 26S protease regulatory subunit 8 [K03066]
  GL50803_0021331: 26S protease regulatory subunit 7 [K03064]
  GL50803_004365: 26S protease regulatory subunit 6A [K03065]
  GL50803_007950: 26S protease regulatory subunit 6B [K03063]
  GL50803_0016924: 20S proteasome alpha subunit 1 [K02730; EC 3.4.25.1]
  GL50803_0011434: 20S proteasome alpha subunit 2 [K02726; EC 3.4.25.1]
  GL50803_0014497: 20S proteasome alpha subunit 3 [K02728; EC 3.4.25.1]
  GL50803_0015099: 20S proteasome alpha subunit 4 [K02731; EC 3.4.25.1]
  GL50803_002980: 20S proteasome alpha subunit 5 [K02729; EC 3.4.25.1]
  GL50803_007962: 20S proteasome alpha subunit 6 [K02725; EC 3.4.25.1]
  GL50803_009824: Proteasome subunit beta type 9 [K02738; EC 3.4.25.1]
  GL50803_0013756: Proteasome subunit beta type 3 [K02735; EC 3.4.25.1]
  GL50803_003209: Proteasome subunit beta type 2 [K02734; EC 3.4.25.1]
  GL50803_0012949: Proteasome subunit beta type 5 [K02737; EC 3.4.25.1]
  GL50803_001995: Proteasome subunit beta type 4 [K02736; EC 3.4.25.1]

## Related pathways
  Ubiquitin mediated proteolysis
